AGORA2 Bacteroides acidifaciens ERR2221211: Urea cycle
Organism: Bacteroides acidifaciens ERR2221211
3 reactions and 2 genes.

reaction | equation | compartment | EC | gene rule | PMID
Acetylornithine deacetylase, reversible | N(2)-acetyl-L-ornithine + Water <-> Acetate + Ornithine | cytosol | 3.5.1.14, 3.5.1.16 | ERR2221211.contigs.RAST.CDS.4677 | -
N-acetyl-g-glutamyl-phosphate reductase | 2-acetamido-5-oxopentanoate + Nicotinamide adenine dinucleotide phosphate + hydrogenphosphate <-> N-acetyl-L-gamma-glutamyl phosphate(3-) + proton + Nicotinamide adenine dinucleotide phosphate - reduced | cytosol | 1.2.1.38 | ERR2221211.contigs.RAST.CDS.4262 | -
L-Glutamate 5-Semialdehyde Dehydratase (Spontaneous) | L-Glutamate 5-semialdehyde -> 1-Pyrroline-5-carboxylate + Water + proton | cytosol | - | - | -